EMBL GEMs Oceanobacillus senegalensis Marseille P3587: Inorganic Ion Transport and Metabolism
Organism: Oceanobacillus senegalensis Marseille P3587
18 reactions and 6 genes.
The model file names no subsystems; reactions are grouped by the subsystem or pathway that their identifiers have in BiGG, VMH, KEGG or MetaCyc, so a group may be only a fragment of its pathway.

1. Calcium / sodium antiporter (1:1) (CAt6pp)
   Calcium [cytosol] + Sodium [periplasm] <-> Sodium [cytosol] + Calcium [periplasm]
   Genes: WP_085993565.1

2. FMNH2-dependent monooxygenase (methanesulfonate) (FDMO2), EC 1.14.14.5
   Reduced FMN + Methanesulfonate + O2 -> Formaldehyde + FMN + H+ + H2O + Sulfite  (cytosol)
   Genes: WP_085991136.1

3. Mercury (Hg+2) ABC transporter (periplasm) (HG2abcpp)
   ATP [cytosol] + H2O [cytosol] + Hg2+ [cytosol] -> ADP [cytosol] + H+ [cytosol] + Phosphate [cytosol] + Hg2+ [periplasm]
   Genes: WP_085993381.1

4. Magnesium (Mg+2) ABC transporter (ubtake, periplasm) (MG2uabcpp), EC 3.6.3.2
   ATP [cytosol] + H2O [cytosol] + Magnesium [periplasm] -> ADP [cytosol] + H+ [cytosol] + Magnesium [cytosol] + Phosphate [cytosol]
   Genes: WP_085993714.1

5. Sodium transport out via proton antiport (cytoplasm to periplasm) (NAt3pp)
   Sodium [cytosol] + H+ [periplasm] -> H+ [cytosol] + Sodium [periplasm]
   Genes: WP_085993972.1

6. Ammonia reversible transport (periplasm) (NH4tpp)
   Ammonium [periplasm] <-> Ammonium [cytosol]
   Genes: none (spontaneous)

7. Cadmium (Cd+2) ABC transporter (periplasm) (CD2abcpp), EC 3.6.3.46
   ATP [cytosol] + Cadmium [cytosol] + H2O [cytosol] -> ADP [cytosol] + H+ [cytosol] + Phosphate [cytosol] + Cadmium [periplasm]
   Genes: WP_085993381.1

8. Cadmium (+2) transport in via permease (no H+) (CD2tpp)
   Cadmium [periplasm] -> Cadmium [cytosol]
   Genes: WP_085991405.1

9. Cobalt (Co+2) ABC transporter (periplasm) (COBALT2abcpp)
   ATP [cytosol] + Co2+ [cytosol] + H2O [cytosol] -> ADP [cytosol] + H+ [cytosol] + Phosphate [cytosol] + Co2+ [periplasm]
   Genes: WP_085993381.1

10. Cobalt transport in via permease (no H+) (COBALT2tpp)
   Co2+ [periplasm] -> Co2+ [cytosol]
   Genes: WP_085991405.1

11. Copper (Cu+2) ABC transporter (periplasm) (CU2abcpp), EC 3.6.3.4
   ATP [cytosol] + Cu2+ [cytosol] + H2O [cytosol] -> ADP [cytosol] + H+ [cytosol] + Phosphate [cytosol] + Cu2+ [periplasm]
   Genes: WP_085993381.1

12. Copper transport in via permease (no H+) (CU2tpp)
   Cu2+ [periplasm] -> Cu2+ [cytosol]
   Genes: WP_085991405.1

13. Manganese (Mn+2) transport out via proton antiport (periplasm) (MN2t3pp)
   Mn2+ [cytosol] + H+ [periplasm] -> H+ [cytosol] + Mn2+ [periplasm]

14. Manganese transport in via permease (no H+) (MN2tpp)
   Mn2+ [periplasm] -> Mn2+ [cytosol]
   Genes: WP_085991405.1

15. Nickle (Ni+2) ABC transporter (periplasm) (NI2abcpp), EC 3.6.3.24
   ATP [cytosol] + H2O [cytosol] + Nickel [cytosol] -> ADP [cytosol] + H+ [cytosol] + Phosphate [cytosol] + Nickel [periplasm]
   Genes: WP_085993381.1

16. Nickel (+2) transport in via permease (no H+) (NI2tpp)
   Nickel [periplasm] -> Nickel [cytosol]

17. Zinc (Zn+2) ABC transporter, efflux (periplasm) (ZN2abcpp), EC 3.6.3.5
   ATP [cytosol] + H2O [cytosol] + Zinc [cytosol] -> ADP [cytosol] + H+ [cytosol] + Phosphate [cytosol] + Zinc [periplasm]
   Genes: WP_085993381.1

18. Zinc transport in via permease (no H+) (ZN2tpp)
   Zinc [periplasm] -> Zinc [cytosol]
   Genes: WP_085991405.1